Organism: Brachypodius melanocephalos. Proteins placed by automatic annotation (unreviewed entries).

Sub-pathway: acetoacetate from (S)-3-hydroxy-3-methylglutaryl-CoA
Step 1 of 1: hydroxymethylglutaryl-CoA lyase (EC 4.1.3.4). Genes: Hmgcl (BRAATR_R13118, A0A7K7MKL3), Hmgcll1 (BRAATR_R05875, A0A7K7MNP8)
  (3S)-3-hydroxy-3-methylglutaryl-CoA = acetoacetate + acetyl-CoA [RHEA:24404]

Pathway: (S)-3-hydroxy-3-methylglutaryl-CoA degradation (metabolic intermediate metabolism) in Brachypodius melanocephalos.
